CDP-diacylglycerol biosynthesis in Acinetobacter larvae

Class: Phospholipid metabolism. Proteins placed by automatic annotation (unreviewed entries).

Sub-pathway: CDP-diacylglycerol from sn-glycerol 3-phosphate
Step 1 of 3: glycerol-3-phosphate 1-O-acyltransferase (EC 2.3.1.15). Genes: plsB (BFG52_02010, A0A1B2LWB9)
  sn-glycerol 3-phosphate + an acyl-CoA = a 1-acyl-sn-glycero-3-phosphate + CoA [RHEA:15325]
Step 3 of 3: phosphatidate cytidylyltransferase (EC 2.7.7.41). Genes: BFG52_10015 (A0A1B2M0C0)
  a 1,2-diacyl-sn-glycero-3-phosphate + CTP + H(+) = a CDP-1,2-diacyl-sn-glycerol + diphosphate [RHEA:16229]
